Protoporphyrin-IX biosynthesis in Bombus bifarius

Class: Porphyrin-containing compound metabolism. Proteins placed by automatic annotation (unreviewed entries).

Sub-pathway: 5-aminolevulinate from glycine
Step 1 of 1: 5-aminolevulinate synthase (EC 2.3.1.37). Genes: LOC117211563 (A0A6P8MCF0)
  succinyl-CoA + glycine + H(+) = 5-aminolevulinate + CO2 + CoA [RHEA:12921]

Sub-pathway: coproporphyrinogen-III from 5-aminolevulinate
Step 1 of 4: porphobilinogen synthase (EC 4.2.1.24). Genes: LOC117206034 (A0A6P8LZN1)
  2 5-aminolevulinate = porphobilinogen + 2 H2O + H(+) [RHEA:24064]
Step 3 of 4: uroporphyrinogen-III synthase (EC 4.2.1.75). Genes: LOC117205110 (A0A6P8MBU9)
  hydroxymethylbilane = uroporphyrinogen III + H2O [RHEA:18965]
Step 4 of 4: uroporphyrinogen decarboxylase (EC 4.1.1.37). Genes: LOC117210383 (A0A6P8MXP8)
  uroporphyrinogen III + 4 H(+) = coproporphyrinogen III + 4 CO2 [RHEA:19865]

Sub-pathway: protoporphyrin-IX from protoporphyrinogen-IX
Step 1 of 1: protoporphyrinogen oxidase (EC 1.3.3.4). Genes: LOC117210751 (A0A6P8N5Q1)
  protoporphyrinogen IX + 3 O2 = protoporphyrin IX + 3 H2O2 [RHEA:25576]

Not placed at a step:
Other members. Genes: LOC117208077 (A0A6P8LUW8), LOC117206620 (A0A6P8M2P9)
